# Enzyme classification > EC_3 hydrolases > EC_3.2 glycosylase

Organism: Zoysia japonica ssp. nagirizaki
Source: MapMan bin assignment (PLAZA 5.0)

Genes assigned to this bin (145):
Zjn_sc00001.1.g01990.1.sm.mkhc, Zjn_sc00001.1.g07450.1.am.mk, Zjn_sc00001.1.g07720.1.am.mk, Zjn_sc00001.1.g11660.1.am.mk, Zjn_sc00001.1.g12090.1.sm.mkhc, Zjn_sc00002.1.g00280.1.sm.mkhc, Zjn_sc00002.1.g01410.1.am.mkhc, Zjn_sc00002.1.g10110.1.am.mk, Zjn_sc00002.1.g10150.1.am.mkhc, Zjn_sc00002.1.g10450.1.sm.mkhc, Zjn_sc00002.1.g14700.1.sm.mk, Zjn_sc00002.1.g16230.1.am.mk, Zjn_sc00003.1.g08060.1.sm.mkhc, Zjn_sc00003.1.g11390.1.am.mk, Zjn_sc00003.1.g12830.1.sm.mk, Zjn_sc00004.1.g04320.1.sm.mkhc, Zjn_sc00004.1.g05590.1.sm.mk, Zjn_sc00004.1.g05600.1.sm.mk, Zjn_sc00004.1.g07210.1.am.mk, Zjn_sc00004.1.g09510.1.sm.mkhc, Zjn_sc00004.1.g10180.1.sm.mkhc, Zjn_sc00004.1.g11340.1.sm.mk, Zjn_sc00005.1.g02610.1.am.mk, Zjn_sc00005.1.g04840.1.am.mk, Zjn_sc00006.1.g03850.1.am.mk,
Zjn_sc00008.1.g02260.1.am.mkhc, Zjn_sc00008.1.g02690.1.am.mk, Zjn_sc00008.1.g05420.1.sm.mk, Zjn_sc00008.1.g05710.1.sm.mkhc, Zjn_sc00008.1.g06400.1.sm.mk, Zjn_sc00008.1.g07870.1.am.mk, Zjn_sc00008.1.g08210.1.sm.mkhc, Zjn_sc00008.1.g08220.1.sm.mkhc, Zjn_sc00008.1.g09370.1.sm.mk, Zjn_sc00008.1.g09460.1.sm.mkhc, Zjn_sc00009.1.g00470.1.sm.mk, Zjn_sc00009.1.g03770.1.sm.mkhc, Zjn_sc00009.1.g04870.1.sm.mk, Zjn_sc00009.1.g05680.1.cf.mkhc, Zjn_sc00011.1.g02800.1.sm.mk, Zjn_sc00011.1.g08360.1.am.mk, Zjn_sc00012.1.g00510.1.am.mk, Zjn_sc00012.1.g00850.1.sm.mk, Zjn_sc00012.1.g02800.1.sm.mkhc, Zjn_sc00012.1.g10150.1.sm.mkhc, Zjn_sc00013.1.g01390.1.sm.mkhc, Zjn_sc00013.1.g04320.1.sm.mkhc, Zjn_sc00013.1.g04330.1.sm.mkhc, Zjn_sc00013.1.g04340.1.am.mkhc, Zjn_sc00013.1.g04370.1.sm.mkhc,
Zjn_sc00013.1.g06760.1.sm.mkhc, Zjn_sc00013.1.g07810.1.sm.mk, Zjn_sc00013.1.g07840.1.am.mk, Zjn_sc00013.1.g09190.1.sm.mk, Zjn_sc00014.1.g01330.1.am.mkhc, Zjn_sc00014.1.g03320.1.am.mk, Zjn_sc00014.1.g04210.1.sm.mkhc, Zjn_sc00014.1.g04230.1.sm.mkhc, Zjn_sc00014.1.g06940.1.am.mkhc, Zjn_sc00015.1.g07260.1.sm.mk, Zjn_sc00016.1.g00950.1.am.mk, Zjn_sc00017.1.g03980.1.sm.mkhc, Zjn_sc00018.1.g00750.1.sm.mkhc, Zjn_sc00018.1.g01820.1.am.mk, Zjn_sc00018.1.g04630.1.sm.mkhc, Zjn_sc00019.1.g03850.1.am.mk, Zjn_sc00020.1.g01760.1.am.mkhc, Zjn_sc00022.1.g01020.1.sm.mk, Zjn_sc00022.1.g01730.1.sm.mkhc, Zjn_sc00023.1.g00070.1.am.mk, Zjn_sc00023.1.g02420.1.sm.mkhc, Zjn_sc00025.1.g02600.1.sm.mk, Zjn_sc00026.1.g00170.1.sm.mkhc, Zjn_sc00027.1.g03030.1.am.mk, Zjn_sc00027.1.g03540.1.sm.mk,
Zjn_sc00027.1.g05930.1.cf.mkhc, Zjn_sc00028.1.g00040.1.sm.mk, Zjn_sc00031.1.g03640.1.am.mk, Zjn_sc00032.1.g01080.1.am.mk, Zjn_sc00032.1.g01420.1.sm.mkhc, Zjn_sc00034.1.g04660.1.am.mk, Zjn_sc00034.1.g05390.1.sm.mk, Zjn_sc00036.1.g02080.1.am.mk, Zjn_sc00037.1.g05230.1.sm.mk, Zjn_sc00038.1.g01960.1.sm.mkhc, Zjn_sc00039.1.g02080.1.sm.mkhc, Zjn_sc00040.1.g01250.1.am.mkhc, Zjn_sc00043.1.g01890.1.am.mkhc, Zjn_sc00043.1.g02600.1.sm.mkhc, Zjn_sc00044.1.g04230.1.am.mk, Zjn_sc00044.1.g04690.1.sm.mkhc, Zjn_sc00045.1.g01470.1.sm.mk, Zjn_sc00045.1.g04270.1.sm.mk, Zjn_sc00045.1.g04720.1.sm.mk, Zjn_sc00047.1.g03940.1.sm.mk, Zjn_sc00047.1.g03960.1.am.mk, Zjn_sc00048.1.g01520.1.sm.mkhc, Zjn_sc00050.1.g01970.1.am.mk, Zjn_sc00054.1.g01120.1.sm.mkhc, Zjn_sc00056.1.g00260.1.sm.mkhc,
Zjn_sc00056.1.g02160.1.sm.mk, Zjn_sc00056.1.g02200.1.sm.mkhc, Zjn_sc00056.1.g02210.1.sm.mkhc, Zjn_sc00056.1.g02220.1.sm.mk, Zjn_sc00056.1.g02230.1.sm.mk, Zjn_sc00061.1.g00840.1.am.mkhc, Zjn_sc00062.1.g00520.1.sm.mkhc, Zjn_sc00065.1.g00730.1.am.mk, Zjn_sc00066.1.g02750.1.sm.mk, Zjn_sc00068.1.g00960.1.am.mk, Zjn_sc00068.1.g01330.1.sm.mkhc, Zjn_sc00069.1.g01720.1.sm.mk, Zjn_sc00069.1.g01960.1.am.mkhc, Zjn_sc00073.1.g00510.1.sm.mk, Zjn_sc00078.1.g02750.1.sm.mk, Zjn_sc00083.1.g00450.1.am.mk, Zjn_sc00086.1.g00510.1.sm.mkhc, Zjn_sc00090.1.g01330.1.sm.mk, Zjn_sc00092.1.g01050.1.sm.mkhc, Zjn_sc00092.1.g01060.1.sm.mkhc, Zjn_sc00094.1.g00150.1.sm.mkhc, Zjn_sc00095.1.g00510.1.sm.mk, Zjn_sc00104.1.g00520.1.am.mk, Zjn_sc00111.1.g00400.1.sm.mkhc, Zjn_sc00111.1.g00410.1.sm.mk,
Zjn_sc00111.1.g00440.1.sm.mkhc, Zjn_sc00119.1.g00100.1.sm.mk, Zjn_sc00127.1.g00350.1.am.mk, Zjn_sc00133.1.g00370.1.sm.mk, Zjn_sc00138.1.g00280.1.am.mk, Zjn_sc00139.1.g00070.1.am.mk, Zjn_sc00141.1.g00900.1.am.mkhc, Zjn_sc00149.1.g00310.1.sm.mkhc, Zjn_sc00151.1.g00480.1.am.mkhc, Zjn_sc00156.1.g00380.1.am.mk, Zjn_sc00157.1.g00150.1.am.mk, Zjn_sc00182.1.g00090.1.sm.mkhc, Zjn_sc00182.1.g00100.1.am.mkhc, Zjn_sc00184.1.g00070.1.am.mkhc, Zjn_sc00188.1.g00010.1.sm.mk, Zjn_sc01459.1.g00010.1.sm.mkhc, Zjn_sc03517.1.g00010.1.sm.mk, Zjn_sc08420.1.g00010.1.am.mk, Zjn_sc10717.1.g00010.1.sm.mk, Zjn_sc13170.1.g00020.1.am.mk

Identifier: 50.3.2
Parent bin: Enzyme classification > EC_3 hydrolases
